EMBL GEMs Oceanibaculum pacificum MCCC 1A02656: Lipopolysaccharide Biosynthesis / Recycling
Organism: Oceanibaculum pacificum MCCC 1A02656
40 reactions and 24 genes.
The model file names no subsystems; reactions are grouped by the subsystem or pathway that their identifiers have in BiGG, VMH, KEGG or MetaCyc, so a group may be only a fragment of its pathway.

1. 3-deoxy -D-manno-octulosonic -acid 8-phosphate synthase (KDOPS), EC 2.5.1.55
   D-Arabinose 5-phosphate + H2O + Phosphoenolpyruvate -> 3-Deoxy-D-manno-octulosonate 8-phosphate + Phosphate  (cytosol)
   Genes: WP_067554222.1

2. 3-deoxy-manno-octulosonate-8-phosphatase (KDOPP), EC 3.1.3.45
   H2O + 3-Deoxy-D-manno-octulosonate 8-phosphate -> 3-Deoxy-D-manno-2-octulosonate + Phosphate  (cytosol)

3. 3-deoxy-manno-octulosonate cytidylyltransferase (KDOCT2), EC 2.7.7.38
   CTP + 3-Deoxy-D-manno-2-octulosonate -> CMP-3-deoxy-D-manno-octulosonate + Diphosphate  (cytosol)
   Genes: WP_067553930.1 or WP_067555897.1

4. 3-deoxy-D-manno-octulosonic acid transferase (MOAT), EC 2.4.99.12
   CMP-3-deoxy-D-manno-octulosonate + 2,3,2'3'-Tetrakis(beta-hydroxymyristoyl)-D-glucosaminyl-1,6-beta-D-glucosamine 1,4'-bisphosphate -> CMP + H+ + KDO-lipid IV(A)  (cytosol)
   Genes: WP_067553689.1

5. 3-deoxy-D-manno-octulosonic acid transferase (MOAT2), EC 2.4.99.13
   CMP-3-deoxy-D-manno-octulosonate + KDO-lipid IV(A) -> CMP + H+ + KDO(2)-lipid IV(A)  (cytosol)
   Genes: WP_067553689.1

6. Endotoxin Synthesis (lauroyl transferase) (EDTXS1), EC 2.3.1.241
   Dodecanoyl-ACP (n-C12:0ACP) + KDO(2)-lipid IV(A) -> Acyl carrier protein + KDO(2)-lipid IV(A) with laurate  (cytosol)
   Genes: WP_067553718.1

7. UDP-N-acetylglucosamine acyltransferase (UAGAAT), EC 2.3.1.129
   (R)-3-Hydroxytetradecanoyl-[acyl-carrier protein] + UDP-N-acetyl-D-glucosamine <-> Acyl carrier protein + UDP-3-O-(3-hydroxytetradecanoyl)-N-acetylglucosamine  (cytosol)
   Genes: WP_067557222.1 or (WP_067553416.1 and WP_067557222.1)

8. UDP-3-O-acetylglucosamine deacetylase (UHGADA), EC 3.5.1.108
   H2O + UDP-3-O-(3-hydroxytetradecanoyl)-N-acetylglucosamine -> Acetate + UDP-3-O-(3-hydroxytetradecanoyl)-D-glucosamine  (cytosol)
   Genes: WP_084462773.1

9. UDP-3-O-(3-hydroxymyristoyl)glucosamine acyltransferase (U23GAAT), EC 2.3.1.191
   (R)-3-Hydroxytetradecanoyl-[acyl-carrier protein] + UDP-3-O-(3-hydroxytetradecanoyl)-D-glucosamine -> Acyl carrier protein + H+ + UDP-2,3-bis(3-hydroxytetradecanoyl)glucosamine  (cytosol)
   Genes: WP_067557219.1

10. Lipid A disaccaride synthase (LPADSS), EC 2.4.1.182
   2,3-Bis(3-hydroxytetradecanoyl)-beta-D-glucosaminyl 1-phosphate + UDP-2,3-bis(3-hydroxytetradecanoyl)glucosamine -> H+ + Lipid A Disaccharide + UDP  (cytosol)
   Genes: WP_067557226.1

11. Tetraacyldisaccharide 4'kinase (TDSK), EC 2.7.1.130
   ATP + Lipid A Disaccharide -> ADP + H+ + 2,3,2'3'-Tetrakis(beta-hydroxymyristoyl)-D-glucosaminyl-1,6-beta-D-glucosamine 1,4'-bisphosphate  (cytosol)
   Genes: WP_067553687.1

12. UDP-sugar hydrolase (USHD), EC 3.6.1.54
   H2O + UDP-2,3-bis(3-hydroxytetradecanoyl)glucosamine -> 2 H+ + 2,3-Bis(3-hydroxytetradecanoyl)-beta-D-glucosaminyl 1-phosphate + UMP  (cytosol)
   Genes: WP_067553695.1

13. Endotoxin Synthesis (myristoyl transferase) (EDTXS2), EC 2.3.1.243
   KDO(2)-lipid IV(A) with laurate + Myristoyl-ACP (n-C14:0ACP) -> Acyl carrier protein + KDO(2)-lipid (A)  (cytosol)

14. Heptosyltransferase I (LPS core synthesis) (HEPT1), EC 2.4
   ADP-L-glycero-D-manno-heptose + KDO(2)-lipid (A) -> ADP + H+ + Heptosyl-kdo2-lipidA  (cytosol)
   Genes: WP_084462702.1

15. Heptosyltransferase II (LPS core synthesis) (HEPT2), EC 2
   ADP-L-glycero-D-manno-heptose + Heptosyl-kdo2-lipidA -> ADP + H+ + Heptosyl-heptosyl-kdo2-lipidA  (cytosol)
   Genes: WP_067553104.1 or WP_067556053.1

16. Glucosyltransferase (LPS core synthesis) (glucosyl-(1->4Hep1)-heptosyl-(1->3)-heptosyl-(1->5)-kdo2-lipidA) (GLCTR4)
   Heptosyl-heptosyl-kdo2-lipidA + UDPglucose -> H+ + UDP + Glucosyl-heptosyl-heptosyl-kdo2-lipidA  (cytosol)

17. Heptosyltransferase (LPS core synthesis) (heptosyl-(1->3Hep2)-glucosyl-(1->4Hep1)-heptosyl-(1->3)-heptosyl-(1->5)-kdo2-lipidA) (HEPT5)
   ADP-L-glycero-D-manno-heptose + Glucosyl-heptosyl-heptosyl-kdo2-lipidA -> ADP + H+ + Heptosyl-glucosyl-heptosyl-heptosyl-kdo2-lipidA  (cytosol)

18. Geobacter metallireucens modelified lipid A transport via ABC system (periplasm) (GM1LIPAabcpp)
   ATP [cytosol] + H2O [cytosol] + Heptosyl-glucosyl-heptosyl-heptosyl-kdo2-lipidA [cytosol] -> ADP [cytosol] + H+ [cytosol] + Phosphate [cytosol] + Heptosyl-glucosyl-heptosyl-heptosyl-kdo2-lipidA [periplasm]
   Genes: WP_067553692.1

19. 4-amino-4-deoxy-L-arabinotransferase (LPS lipid A modification, periplasmic face of membrane)) (LA4NTGM1pp)
   Undecaprenyl phosphate-4-amino-4-deoxy-L-arabinose + Heptosyl-glucosyl-heptosyl-heptosyl-kdo2-lipidA -> Undecaprenyl phosphate + 4-Amino-4-deoxy-L-arabinose modified core oligosaccharide lipid A (G. metallireducens, variant 1)  (periplasm)

20. G. metallireducens core lipid A transport via ABC system (periplasm to extracellular) (GM1LIPAabctex)
   ATP [cytosol] + H2O [cytosol] + 4-Amino-4-deoxy-L-arabinose modified core oligosaccharide lipid A (G. metallireducens, variant 1) [periplasm] -> ADP [cytosol] + H+ [cytosol] + Phosphate [cytosol] + 4-Amino-4-deoxy-L-arabinose modified core oligosaccharide lipid A (G. metallireducens, variant 1) [extracellular space]

21. Undecaprenyl phosphate transport (cytoplasm to periplasm) (UDCPPtppi)
   Undecaprenyl phosphate [periplasm] -> Undecaprenyl phosphate [cytosol]

22. Galactosyltransferase LPS O antigen biosynthesis (OGLT)
   Undecaprenyl phosphate + UDPgalactose -> UMP + Undecaprenyl-diphosphate-galactose  (cytosol)

23. Rhamnosyl transferase LPS O antigen biosynthesis (ORLT)
   DTDP-L-rhamnose + Undecaprenyl-diphosphate-galactose -> DTDP + H+ + Undecaprenyl-diphosphate-galactose-rhamnose  (cytosol)

24. Mannosyl transferase LPS O antigen biosynthesis (OMLT)
   GDP-D-mannose + Undecaprenyl-diphosphate-galactose-rhamnose -> GDP + H+ + Undecaprenyl-diphosphate-galactose-rhamnose-mannose  (cytosol)

25. Abequosyl transferase LPS O antigen biosynthesis (OALT)
   Undecaprenyl-diphosphate-galactose-rhamnose-mannose + CDP-abequose -> CDP + H+ + Undecaprenyl diphosphate galactose-rhamnose-mannose-abequose  (cytosol)

26. Undecaprenyl phosphate-L-Ara4FN transferase (UPLA4FNT)
   Undecaprenyl phosphate + Uridine 5''-diphospho-{beta}-4-deoxy-4-formamido-L-arabinose -> Undecaprenyl phosphate-4-amino-4-formyl-L-arabinose + UDP  (cytosol)
   Genes: WP_067560378.1

27. Undecaprenyl phosphate-L-Ara4FN formylase (UPLA4FNF)
   H2O + Undecaprenyl phosphate-4-amino-4-formyl-L-arabinose -> Formate + Undecaprenyl phosphate-4-amino-4-deoxy-L-arabinose  (cytosol)

28. Transport (cytoplasm to periplasm) (ULA4Ntppi)
   Undecaprenyl phosphate-4-amino-4-deoxy-L-arabinose [cytosol] -> Undecaprenyl phosphate-4-amino-4-deoxy-L-arabinose [periplasm]

29. Lipid A transport via ABC system (periplasm) (LIPAabcpp)
   ATP [cytosol] + H2O [cytosol] + KDO(2)-lipid (A) [cytosol] -> ADP [cytosol] + H+ [cytosol] + Phosphate [cytosol] + KDO(2)-lipid (A) [periplasm]
   Genes: WP_067553692.1

30. Phosphoethanolamine transferase (c-C16:1) (PETNT161pp)
   KDO(2)-lipid (A) + Phosphatidylethanolamine (dihexadec-9enoyl, n-C16:1) -> 1,2-Diacyl-sn-glycerol (dihexadec-9-enoyl, n-C16:1) + Phosphoethanolamine KDO(2)-lipid (A)  (periplasm)
   Genes: WP_067552463.1

31. Phosphoethanolamine lipid A transport via vector (periplasm to extracellular) (ENLIPAtex)
   Phosphoethanolamine KDO(2)-lipid (A) [periplasm] -> Phosphoethanolamine KDO(2)-lipid (A) [extracellular space]

32. Phosphoethanolamine transferase (c-C16:1) (PETNT181pp)
   KDO(2)-lipid (A) + Phosphatidylethanolamine (dioctadec-11-enoyl, n-C18:1) -> 1,2-Diacyl-sn-glycerol (dioctadec-11-enoyl, n-C18:1) + Phosphoethanolamine KDO(2)-lipid (A)  (periplasm)
   Genes: WP_067552463.1

33. Sedoheptulose 7-phosphate isomerase (S7PI), EC 5.3.1.28
   Sedoheptulose 7-phosphate -> D-Glycero-D-manno-heptose 7-phosphate  (cytosol)
   Genes: WP_067553730.1

34. D-glycero-D-manno-heptose 7-phosphate kinase (GMHEPK)
   ATP + D-Glycero-D-manno-heptose 7-phosphate -> ADP + D-Glycero-D-manno-heptose 1,7-bisphosphate + H+  (cytosol)
   Genes: WP_067553732.1

35. D-glycero-D-manno-heptose 1,7-bisphosphate phosphatase (GMHEPPA)
   D-Glycero-D-manno-heptose 1,7-bisphosphate + H2O -> D-Glycero-D-manno-heptose 1-phosphate + Phosphate  (cytosol)
   Genes: WP_067555685.1

36. D-glycero-D-manno-hepose 1-phosphate adenyltransferase (GMHEPAT), EC 2.7.7.70
   ATP + D-Glycero-D-manno-heptose 1-phosphate + H+ -> ADP-D-glycero-D-manno-heptose + Diphosphate  (cytosol)
   Genes: WP_067553732.1

37. ADP-D-glycero-D-manno-heptose epimerase (AGMHE), EC 5.1.3.20
   ADP-D-glycero-D-manno-heptose -> ADP-L-glycero-D-manno-heptose  (cytosol)
   Genes: WP_067553594.1

38. UDP-glucuronate C-4'' decarboxylase (UDPGDC), EC 1.1.1.305
   NAD+ + UDP-D-glucuronate -> CO2 + NADH + UDP-4-keto-pyranose  (cytosol)
   Genes: WP_067557426.1

39. UDP-4''-ketopentose:UDP-4-amino-4-deoxy-L-arabinose aminotransferase (UDPKAAT), EC 2.6.1.87
   L-Glutamate + UDP-4-keto-pyranose <-> 2-Oxoglutarate + Uridine 5''-diphospho-{beta}-4-deoxy-4-amino-L-arabinose  (cytosol)
   Genes: WP_084462541.1

40. UDP-L-Ara4N formyltransferase (ULA4NFT), EC 2.1.2.13
   10-Formyltetrahydrofolate + Uridine 5''-diphospho-{beta}-4-deoxy-4-amino-L-arabinose -> H+ + 5,6,7,8-Tetrahydrofolate + Uridine 5''-diphospho-{beta}-4-deoxy-4-formamido-L-arabinose  (cytosol)
   Genes: WP_067557426.1

Genes: WP_067553594.1, WP_067553718.1, WP_067553692.1, WP_067553732.1, WP_067555685.1, WP_084462702.1, WP_067553104.1, WP_067556053.1, WP_067553930.1, WP_067555897.1, WP_067554222.1, WP_067557226.1, WP_067553689.1, WP_067552463.1, WP_067553730.1, WP_067553687.1, WP_067557219.1, WP_067557222.1, WP_067553416.1, WP_067557426.1, WP_084462541.1, WP_084462773.1, WP_067560378.1, WP_067553695.1